# Nicotinate and nicotinamide metabolism - Symbiobacterium thermophilum
KEGG pathway sth00760
Organism: Symbiobacterium thermophilum (Prokaryotes > Bacteria > Clostridia > Symbiobacterium)
Genes are placed on KEGG's reference pathway by orthology. The organism may not use every step.
Class: Metabolism > Metabolism of cofactors and vitamins

NAD biosynthesis, aspartate => quinolinate => NAD (module M00115, partly present)
1) L-Aspartate => Iminoaspartate. Reaction R00481 or R07410 or R07407. No gene is listed for this step.
2) Iminoaspartate => Quinolinate. Reaction R04292. No gene is listed for this step.
3) Quinolinate => Nicotinate D-ribonucleotide. Nicotinate D-ribonucleotide + Diphosphate + CO2 <=> Quinolinate + 5-Phospho-alpha-D-ribose 1-diphosphate (R03348, EC 2.4.2.19). Catalysed by nicotinate-nucleotide pyrophosphorylase (carboxylating): STH3185.
4) Nicotinate D-ribonucleotide <=> Deamino-NAD+. ATP + Nicotinate D-ribonucleotide <=> Diphosphate + Deamino-NAD+ (R03005, EC 2.7.7.18). Catalysed by nicotinate-nucleotide adenylyltransferase: STH434.
5) Deamino-NAD+ => NAD+. ATP + Deamino-NAD+ + Ammonia <=> AMP + Diphosphate + NAD+ (R00189, EC 6.3.1.5). Catalysed by NAD+ synthase: STH1149.

Further reactions
  Succinate semialdehyde => Succinate. Succinate semialdehyde + NAD+ + H2O <=> Succinate + NADH + H+ (R00713, EC 1.2.1.16). Catalysed by succinate-semialdehyde dehydrogenase / glutarate-semialdehyde dehydrogenase: STH722.
  Succinate semialdehyde => Succinate. Succinate semialdehyde + NADP+ + H2O <=> Succinate + NADPH + H+ (R00714, EC 1.2.1.16, 1.2.1.79). Catalysed by succinate-semialdehyde dehydrogenase / glutarate-semialdehyde dehydrogenase: STH722.
  Nicotinate D-ribonucleotide <=> Nicotinate. Nicotinate D-ribonucleotide + Diphosphate + ADP + Orthophosphate <=> Nicotinate + 5-Phospho-alpha-D-ribose 1-diphosphate + ATP + H2O + H+ (R01724, EC 6.3.4.21). Catalysed by nicotinate phosphoribosyltransferase: STH2605.
  Nicotinate D-ribonucleotide => Nicotinate D-ribonucleoside. Nicotinate D-ribonucleotide + H2O <=> Nicotinate D-ribonucleoside + Orthophosphate (R03346, EC 3.1.3.5). Catalysed by 5'-nucleotidase: STH1002, STH1877; 5'/3'-nucleotidase: STH1714.
  Nicotinate D-ribonucleoside <=> Nicotinate. Nicotinate D-ribonucleoside + Orthophosphate <=> Nicotinate + alpha-D-Ribose 1-phosphate + H+ (R02295, EC 2.4.2.1). Catalysed by purine-nucleoside phosphorylase: STH836.
  Nicotinamide => Nicotinate. Nicotinamide + H2O <=> Nicotinate + Ammonia (R01268, EC 3.5.1.19). Catalysed by nicotinamidase/pyrazinamidase: STH1583.
  Nicotinamide D-ribonucleotide <=> NAD+. ATP + Nicotinamide D-ribonucleotide <=> Diphosphate + NAD+ (R00137, EC 2.7.7.18). Catalysed by nicotinate-nucleotide adenylyltransferase: STH434.
  NAD+ => NADP+. ATP + NAD+ <=> ADP + NADP+ (R00104, EC 2.7.1.23). Catalysed by NAD+ kinase: STH1837.
  NAD+ => Nicotinamide. NAD+ + Histone N6-acetyl-L-lysine + H2O <=> Nicotinamide + Histone-L-lysine + O-Acetyl-ADP-ribose + H+ (R10633, EC 2.3.1.286). Catalysed by NAD-dependent protein deacetylase/lipoamidase: STH2762.
  NAD+ => Nicotinamide. NAD+ + Protein N6-acetyl-L-lysine + H2O <=> Nicotinamide + Protein lysine + O-Acetyl-ADP-ribose + H+ (R10634, EC 2.3.1.286). Catalysed by NAD-dependent protein deacetylase/lipoamidase: STH2762.
  Nicotinamide D-ribonucleotide => Nicotinamide-beta-riboside. Nicotinamide D-ribonucleotide + H2O <=> Nicotinamide-beta-riboside + Orthophosphate (R02323, EC 3.1.3.5). Catalysed by 5'-nucleotidase: STH1002, STH1877; 5'/3'-nucleotidase: STH1714.
  Nicotinamide-beta-riboside <=> Nicotinamide. Nicotinamide-beta-riboside + Orthophosphate <=> Nicotinamide + alpha-D-Ribose 1-phosphate (R02294, EC 2.4.2.1). Catalysed by purine-nucleoside phosphorylase: STH836.
